Erythropoietin (EPO, UniProt A3FFT0)

Organism: Bos taurus

Function
Hormone involved in the regulation of erythrocyte proliferation and differentiation and the maintenance of a physiological level of circulating erythrocyte mass. Binds to EPOR leading to EPOR dimerization and JAK2 activation thereby activating specific downstream effectors, including STAT1 and STAT3.

Regulation
[Erythropoietin:Erythropoietin receptor:1-phosphatidylinositol 4,5-bisphosphate phosphodiesterase gamma-1:Tyrosine-protein kinase JAK2:Tyrosine-protein phosphatase non-receptor type 6] activates (+) STAT5A homodimer complex
1-phosphatidylinositol 4,5-bisphosphate phosphodiesterase gamma-1 activates (+) [Erythropoietin:Erythropoietin receptor:1-phosphatidylinositol 4,5-bisphosphate phosphodiesterase gamma-1:Tyrosine-protein kinase JAK2:Tyrosine-protein phosphatase non-receptor type 6]
STAT5A homodimer complex activates (+) [Erythropoietin:Erythropoietin receptor:1-phosphatidylinositol 4,5-bisphosphate phosphodiesterase gamma-1:Tyrosine-protein kinase JAK2:Tyrosine-protein phosphatase non-receptor type 6]
[Erythropoietin:Erythropoietin receptor:1-phosphatidylinositol 4,5-bisphosphate phosphodiesterase gamma-1:Tyrosine-protein kinase JAK2:Tyrosine-protein phosphatase non-receptor type 6] activates (+) SHC-transforming protein 1